MapMan bin: Lipid metabolism > fatty acid biosynthesis > citrate shuttle > ATP-dependent citrate lyase heterodimer
Species: Oryza alta
Database: MapMan bin assignment (PLAZA 5.0)
Identifier: 5.1.1.2
Parent bin: Lipid metabolism > fatty acid biosynthesis > citrate shuttle
Child terms with annotated genes: Lipid metabolism > fatty acid biosynthesis > citrate shuttle > ATP-dependent citrate lyase heterodimer > alpha chain (4); Lipid metabolism > fatty acid biosynthesis > citrate shuttle > ATP-dependent citrate lyase heterodimer > beta chain (2)

Lipid metabolism > fatty acid biosynthesis > citrate shuttle > ATP-dependent citrate lyase heterodimer > alpha chain (4):
GWHGAZTO015503 GWHGAZTO065169 GWHGAZTO013172 GWHGAZTO067325

Lipid metabolism > fatty acid biosynthesis > citrate shuttle > ATP-dependent citrate lyase heterodimer > beta chain (2):
- GWHGAZTO002215
- GWHGAZTO054655
